A KEGG organism pathway
Organism: Steroidobacter denitrificans (Prokaryotes > Bacteria > other Gammaproteobacteria > Steroidobacter)
The steps and any description are KEGG's general ones. This genome's genes are matched to them by orthology.

## Reactions
Acetyl-CoA <=> Acetoacetyl-CoA. 2 Acetyl-CoA <=> CoA + Acetoacetyl-CoA (R00238, EC 2.3.1.9). Catalysed by acetyl-CoA C-acetyltransferase: ACG33_00670, ACG33_03505, ACG33_04450, ACG33_06440, ACG33_10730.
Succinate semialdehyde => Succinate. Succinate semialdehyde + NAD+ + H2O <=> Succinate + NADH + H+ (R00713, EC 1.2.1.16). Catalysed by succinate-semialdehyde dehydrogenase / glutarate-semialdehyde dehydrogenase: gabD (ACG33_11730).
Succinate semialdehyde => Succinate. Succinate semialdehyde + NADP+ + H2O <=> Succinate + NADPH + H+ (R00714, EC 1.2.1.16, 1.2.1.79). Catalysed by succinate-semialdehyde dehydrogenase / glutarate-semialdehyde dehydrogenase: gabD.
Succinate <=> Fumarate. Quinone + Succinate <=> Hydroquinone + Fumarate (R02164, EC 1.3.5.1). Catalysed by succinate dehydrogenase flavoprotein subunit: ACG33_09425; succinate dehydrogenase iron-sulfur subunit: ACG33_09420; succinate dehydrogenase cytochrome b subunit: ACG33_09435; succinate dehydrogenase membrane anchor subunit: ACG33_09430.
Pyruvate => (S)-2-Acetolactate. (S)-2-Acetolactate + CO2 <=> 2 Pyruvate (R00226, EC 2.2.1.6). Catalysed by acetolactate synthase I/II/III large subunit: ACG33_00740; acetolactate synthase I/III small subunit: ACG33_00735.
(R)-Acetoin <=> (R,R)-Butane-2,3-diol. (R,R)-Butane-2,3-diol + NAD+ <=> (R)-Acetoin + NADH + H+ (R02946, EC 1.1.1.4). Catalysed by (R,R)-butanediol dehydrogenase / meso-butanediol dehydrogenase / diacetyl reductase: ACG33_07895; alcohol / (R,R)-butanediol / aldehyde dehydrogenase: ACG33_02345.
Diacetyl => (R)-Acetoin. (R)-Acetoin + NAD+ <=> Diacetyl + NADH + H+ (R02855, EC 1.1.1.303). Catalysed by (R,R)-butanediol dehydrogenase / meso-butanediol dehydrogenase / diacetyl reductase: ACG33_07895.
Pyruvate => Acetyl-CoA. 2 Reduced ferredoxin + Acetyl-CoA + CO2 + 2 H+ <=> 2 Oxidized ferredoxin + Pyruvate + CoA (R01196, EC 1.2.7.11). Catalysed by 2-oxoglutarate/2-oxoacid ferredoxin oxidoreductase subunit alpha: ACG33_09580, ACG33_14965; 2-oxoglutarate/2-oxoacid ferredoxin oxidoreductase subunit beta: ACG33_09585, ACG33_14970.
Crotonoyl-CoA <=> (S)-3-Hydroxybutanoyl-CoA. (S)-3-Hydroxybutanoyl-CoA <=> Crotonoyl-CoA + H2O (R03026, EC 4.2.1.17). Catalysed by 3-hydroxyacyl-CoA dehydrogenase / enoyl-CoA hydratase / 3-hydroxybutyryl-CoA epimerase: ACG33_04455, ACG33_07795; 3-hydroxyacyl-CoA dehydrogenase / enoyl-CoA hydratase / 3-hydroxybutyryl-CoA epimerase / enoyl-CoA isomerase: fadB (ACG33_01300).
(S)-3-Hydroxybutanoyl-CoA <=> Acetoacetyl-CoA. (S)-3-Hydroxybutanoyl-CoA + NAD+ <=> Acetoacetyl-CoA + NADH + H+ (R01975, EC 1.1.1.35). Catalysed by 3-hydroxyacyl-CoA dehydrogenase / enoyl-CoA hydratase / 3-hydroxybutyryl-CoA epimerase: ACG33_04455, ACG33_07795; 3-hydroxyacyl-CoA dehydrogenase / enoyl-CoA hydratase / 3-hydroxybutyryl-CoA epimerase / enoyl-CoA isomerase: fadB; 3-hydroxyacyl-CoA dehydrogenase: ACG33_00750.
(S)-3-Hydroxybutanoyl-CoA <=> (R)-3-Hydroxybutanoyl-CoA (R03276, EC 5.1.2.3). Catalysed by 3-hydroxyacyl-CoA dehydrogenase / enoyl-CoA hydratase / 3-hydroxybutyryl-CoA epimerase: ACG33_04455, ACG33_07795; 3-hydroxyacyl-CoA dehydrogenase / enoyl-CoA hydratase / 3-hydroxybutyryl-CoA epimerase / enoyl-CoA isomerase: fadB.
(R)-3-Hydroxybutanoyl-CoA <=> Acetoacetyl-CoA. (R)-3-Hydroxybutanoyl-CoA + NADP+ <=> Acetoacetyl-CoA + NADPH + H+ (R01977, EC 1.1.1.36). Catalysed by acetoacetyl-CoA reductase: ACG33_13100.
(R)-3-Hydroxybutanoyl-CoA <=> Poly-beta-hydroxybutyrate. n (R)-3-Hydroxybutanoyl-CoA <=> Poly-beta-hydroxybutyrate + n CoA (R04254, EC 2.3.1.304). Catalysed by poly[(R)-3-hydroxyalkanoate] polymerase subunit PhaC: ACG33_13110.
Maleic acid <=> Fumarate (R01087, EC 5.2.1.1). Catalysed by maleate isomerase: ACG33_07670.
meso-2,3-Butanediol <=> (S)-Acetoin. meso-2,3-Butanediol + NAD+ <=> (S)-Acetoin + NADH + H+ (R10504, EC 1.1.1.-). Catalysed by (R,R)-butanediol dehydrogenase / meso-butanediol dehydrogenase / diacetyl reductase: ACG33_07895.

This pathway is Butanoate metabolism - Steroidobacter denitrificans.
KEGG pathway sdf00650
Class: Metabolism > Carbohydrate metabolism
